Organism: Lactuca sativa
Source: MapMan bin assignment (PLAZA 5.0)

Genes assigned to this bin (2):
- Lsat_1_v5_gn_5_144920
- Lsat_1_v5_gn_7_39841

MapMan bin: Lipid metabolism > sphingolipid biosynthesis > ceramide glucosyltransferase (GCS)
Identifier: 5.4.12
Parent bin: Lipid metabolism > sphingolipid biosynthesis
